DTTP biosynthesis in Chrysolophus pictus

Class: Pyrimidine metabolism. Proteins placed by automatic annotation (unreviewed entries).

Member: thymidylate synthase (EC 2.1.1.45). Genes: ENSCPIG00010000033.1 (A0A8C3KU82)
  dUMP + (6R)-5,10-methylene-5,6,7,8-tetrahydrofolate = 7,8-dihydrofolate + dTMP [RHEA:12104]
